One subsystem of KBase model GCF_000828715.1, a genome-scale metabolic model of Winogradskyella sp. PG-2: 5 reactions and 4 genes.
The model file names no subsystems; reactions are grouped by the subsystem or pathway that their identifiers have in BiGG, VMH, KEGG or MetaCyc, so a group may be only a fragment of its pathway.

1. Undecaprenyl-diphosphate phosphohydrolase, EC 3.6.1.27
   H2O + Bactoprenyl diphosphate -> Phosphate + 2 H+ + Undecaprenylphosphate  (cytosol)
   Genes: WPG_RS08055
   KEGG R05627

2. UDPMurAc(oyl-L-Ala-D-gamma-Glu-L-Lys-D-Ala-D-Ala):undecaprenyl-phosphate phospho-N-acetylmuramoyl-pentapeptide-transferase, EC 2.7.8.13
   Undecaprenylphosphate + UDPMurAc(oyl-L-Ala-D-gamma-Glu-L-Lys-D-Ala-D-Ala) <-> UMP + MurAc(oyl-L-Ala-D-gamma-Glu-L-Lys-D-Ala-D-Ala)-diphospho- undecaprenol  (cytosol)
   Genes: WPG_RS09445
   KEGG R05629

3. UDP-N-acetylmuramoyl-L-alanyl-gamma-D-glutamyl-meso-2,6-diaminopimeloyl-D-alanyl-D-alanine:undecaprenyl-phosphate phospho-N-acetylmuramoyl-pentapeptide-transferase, EC 2.7.8.13
   Undecaprenylphosphate + UDP-N-acetylmuramoyl-L-alanyl-D-glutamyl-6-carboxy-L-lysyl-D-alanyl- D-alanine <-> UMP + Undecaprenyl-diphospho-N-acetylmuramoyl-L-alanyl-D-glutamyl-meso-2-6-diaminopimeloyl-D-alanyl-D-alanine  (cytosol)
   Genes: WPG_RS09445
   KEGG R05630

4. UDP-N-acetyl-D-glucosamine:undecaprenyl-diphospho-N-acetylmuramoyl-L-alanyl-gamma-D-glutamyl-meso-2,6-diaminopimeloyl-D-alanyl-D-alanine 4-beta-N-acetylglucosaminlytransferase, EC 2.4.1.227
   UDP-N-acetylglucosamine + Undecaprenyl-diphospho-N-acetylmuramoyl-L-alanyl-D-glutamyl-meso-2-6-diaminopimeloyl-D-alanyl-D-alanine <-> UDP + Undecaprenyl-diphospho-N-acetylmuramoyl--N-acetylglucosamine-L-ala-D-glu-meso-2-6-diaminopimeloyl-D-ala-D-ala  (cytosol)
   Genes: WPG_RS09460 and WPG_RS08195
   KEGG R05032

5. UDP-N-acetyl-D-glucosamine:N-acetyl-alpha-D-muramyl(oyl-L-Ala-gamma-D-Glu-L-Lys-D-Ala-D-Ala)-diphosphoundecaprenol 4-beta-N-acetylglucosaminlytransferase, EC 2.4.1.227
   UDP-N-acetylglucosamine + MurAc(oyl-L-Ala-D-gamma-Glu-L-Lys-D-Ala-D-Ala)-diphospho- undecaprenol <-> UDP + Undecaprenyl-diphospho-N-acetylmuramoyl-(N-acetylglucosamine)-L-alanyl-gamma-D-glutamyl-L-lysyl-D-alanyl-D-alanine  (cytosol)
   Genes: WPG_RS09460 and WPG_RS08195
   KEGG R05662

Genes: WPG_RS09460, WPG_RS08195, WPG_RS09445, WPG_RS08055

Subsystem: Peptidoglycan biosynthesis